A KEGG organism pathway
Organism: Wallemia ichthyophaga (Eukaryotes > Fungi > Basidiomycetes > Wallemiomycetes)
The steps and any description are KEGG's general ones. This genome's genes are matched to them by orthology.

[Reactions]
L-Methionine => S-Adenosyl-L-methionine. Orthophosphate + Diphosphate + S-Adenosyl-L-methionine <=> ATP + L-Methionine + H2O (R00177, EC 2.5.1.6). Catalysed by S-adenosylmethionine synthetase: J056_003067, J056_000846.
cis-beta-D-Glucosyl-2-hydroxycinnamate => cis-2-Hydroxycinnamate. cis-beta-D-Glucosyl-2-hydroxycinnamate + H2O <=> cis-2-Hydroxycinnamate + D-Glucose (R04998, EC 3.2.1.21). Catalysed by beta-glucosidase: J056_001414, J056_004676, J056_003502, J056_002682.
3-Dehydroshikimate => 3,5-Dehydroshikimate. 3-Dehydroshikimate + NADP+ <=> 3,5-Dehydroshikimate + NADPH + H+ (R12885, EC 1.1.1.25). Catalysed by pentafunctional AROM polypeptide: J056_001161.

This pathway is Biosynthesis of various plant secondary metabolites - Wallemia ichthyophaga.
KEGG pathway wic00999
Class: Metabolism > Biosynthesis of other secondary metabolites
